Polypeptide chain elongation in Caenorhabditis remanei

Class: Protein biosynthesis. Proteins placed by automatic annotation (unreviewed entries).

Member: protein-synthesizing GTPase (EC 3.6.5.3). Genes: CRE_01704 (E3LF07)
  GTP + H2O = GDP + phosphate + H(+) [RHEA:19669]
